Urate degradation in Penicilliopsis zonata CBS 506.65

Class: Purine metabolism. Proteins placed by automatic annotation (unreviewed entries).

Sub-pathway: (S)-allantoin from urate
Step 1 of 3: factor independent urate hydroxylase (EC 1.7.3.3). Genes: ASPZODRAFT_132794 (A0A1L9SHT9)
  urate + O2 + H2O = 5-hydroxyisourate + H2O2 [RHEA:21368]
